Oxidative phosphorylation in Shewanella hanedai

Class: Energy metabolism. Proteins placed by automatic annotation (unreviewed entries).

Member: cytochrome-c oxidase (EC 7.1.1.9). Genes: ctaD (FN961_09105, A0A553JQ18), ccoN (FN961_06830, A0A553JRD0)
  4 Fe(II)-[cytochrome c] + O2 + 8 H(+)(in) = 4 Fe(III)-[cytochrome c] + 2 H2O + 4 H(+)(out) [RHEA:11436]
Other members. Genes: ccoP (FN961_06845, A0A553JRP3)
